L-cysteine biosynthesis in Allobosea psychrotolerans

Class: Amino-acid biosynthesis. Proteins placed by automatic annotation (unreviewed entries).

Sub-pathway: L-cysteine from L-serine
Step 1 of 2: serine O-acetyltransferase (EC 2.3.1.30). Genes: CYD53_103201 (A0A2S4MH69)
  L-serine + acetyl-CoA = O-acetyl-L-serine + CoA [RHEA:24560]
